# Glyoxylate and dicarboxylate metabolism - Campylobacter lari RM2100
KEGG pathway cla00630
Organism: Campylobacter lari RM2100 (Prokaryotes > Bacteria > Campylobacterota > Campylobacter)
Genes are placed on KEGG's reference pathway by orthology. The organism may not use every step.
Class: Metabolism > Carbohydrate metabolism

Reactions:
- 2-Phosphoglycolate => Glycolate. 2-Phosphoglycolate + H2O <=> Glycolate + Orthophosphate (R01334, EC 3.1.3.18). Catalysed by phosphoglycolate phosphatase: CLA_0387, CLA_0774.
- Glycolate + Oxygen <=> Glyoxylate + Hydrogen peroxide (R00475, EC 1.1.3.15). Catalysed by glycolate dehydrogenase FAD-linked subunit: CLA_1218; glycolate dehydrogenase iron-sulfur subunit: CLA_1131.
- Hydrogen peroxide => Oxygen. 2 Hydrogen peroxide <=> Oxygen + 2 H2O (R00009, EC 1.11.1.6). Catalysed by catalase: katA (CLA_0273).
- Glycine => L-Serine. 5,10-Methylenetetrahydrofolate + Glycine + H2O <=> Tetrahydrofolate + L-Serine (R00945, EC 2.1.2.1). Catalysed by glycine hydroxymethyltransferase: glyA (CLA_0489).
- (S)-Malate <=> Oxaloacetate. (S)-Malate + NAD+ <=> Oxaloacetate + NADH + H+ (R00342, EC 1.1.1.37). Catalysed by malate dehydrogenase: mdh (CLA_0818).
- Formate <=> CO2. Formate + NAD+ <=> H+ + CO2 + NADH (R00519, EC 1.17.1.9). Catalysed by formate dehydrogenase major subunit: fdhF (CLA_0358); formate dehydrogenase iron-sulfur subunit: fdhG (CLA_0359); formate dehydrogenase subunit gamma: fdhC (CLA_0355).
- Glycolate => Glyoxylate. Glycolate + Acceptor <=> Glyoxylate + Reduced acceptor (R00476, EC 1.1.99.14). Catalysed by glycolate dehydrogenase FAD-linked subunit: CLA_1218; glycolate dehydrogenase iron-sulfur subunit: CLA_1131.
- L-Glutamate => L-Glutamine. ATP + L-Glutamate + Ammonia <=> ADP + Orthophosphate + L-Glutamine (R00253, EC 6.3.1.2). Catalysed by glutamine synthetase: glnA (CLA_1007).

Compounds on the reference map, across all species:
Oxygen; CO2; Ammonia; Pyruvate; Acetyl-CoA; L-Glutamate; 2-Oxoglutarate; Hydrogen peroxide; Acetate; Oxaloacetate; Glycine; Succinate; Glyoxylate; Formate; L-Glutamine; L-Serine; Succinyl-CoA; Propanoyl-CoA; Glycerone phosphate; Butanoyl-CoA; (S)-Malate; Citrate; Glycolate; Hydroxypyruvate; 3-Phospho-D-glycerate; Oxalate; D-Glycerate; Glycolaldehyde; Isocitrate; Oxalyl-CoA; Acetoacetyl-CoA; cis-Aconitate; meso-Tartaric acid; 2-Phospho-D-glycerate; (S)-Methylmalonyl-CoA; Formyl-CoA; Crotonoyl-CoA; Pentanoyl-CoA; (R,R)-Tartaric acid; Dihydroxyfumarate; 2-Phosphoglycolate; 4-Hydroxy-2-oxoglutarate; 2-Hydroxy-3-oxopropanoate; D-Ribulose 1,5-bisphosphate; (R)-Methylmalonyl-CoA; Ethylene glycol; Mesaconate; 3-Ethylmalate; 3-Oxalomalate; 3-Propylmalate; Formyl phosphate; 2-Hydroxy-3-oxoadipate; 2-Hydroxy-3-oxosuccinate; trans-2,3-Epoxysuccinate; (R)-3-Hydroxybutanoyl-CoA; L-threo-3-Methylaspartate; L-Malyl-CoA; L-erythro-3-Methylmalyl-CoA; 2-Methylfumaryl-CoA; N-Formylderivatives; (2S)-Ethylmalonyl-CoA; (2S)-Methylsuccinyl-CoA; (2R)-Ethylmalonyl-CoA; D-Ribulose 1-phosphate

Related pathways:
- Glycolysis / Gluconeogenesis; Citrate cycle (TCA cycle); Pentose phosphate pathway; Purine metabolism; Alanine, aspartate and glutamate metabolism; Glycine, serine and threonine metabolism; Pyruvate metabolism; Carbon fixation by Calvin cycle; Vitamin B6 metabolism; Nitrogen metabolism
